Glycine and Serine Metabolism in Blastococcus saxobsidens DD2
Subsystem of EMBL GEMs Blastococcus saxobsidens DD2, a genome-scale metabolic model of Blastococcus saxobsidens DD2. It holds 9 reactions and 11 genes.
The model file names no subsystems; reactions are grouped by the subsystem or pathway that their identifiers have in BiGG, VMH, KEGG or MetaCyc, so a group may be only a fragment of its pathway.

1. D-serine dehydrogenase (DSERDHr)
   NADP+ + D-Serine <-> 2-Aminomalonate semialdehyde + H+ + NADPH  (cytosol)
   Genes: WP_014377327.1

2. L-serine dehydrogenase (LSERDHr), EC 1.1.1.276
   NADP+ + L-Serine <-> 2-Aminomalonate semialdehyde + H+ + NADPH  (cytosol)
   Genes: WP_014377327.1 or WP_014378177.1

3. Glycerate kinase (GLYCK2), EC 2.7.1.31
   ATP + (R)-Glycerate -> D-Glycerate 2-phosphate + ADP + H+  (cytosol)
   Genes: WP_014374040.1

4. Phosphoglycerate dehydrogenase (PGCD), EC 1.1.1.95
   3-Phospho-D-glycerate + NAD+ -> 3-Phosphohydroxypyruvate + H+ + NADH  (cytosol)
   Genes: WP_014377194.1 or WP_041776468.1 or WP_083878047.1

5. Phosphoserine transaminase (PSERT), EC 2.6.1.52
   3-Phosphohydroxypyruvate + L-Glutamate -> 2-Oxoglutarate + O-Phospho-L-serine  (cytosol)
   Genes: WP_014374538.1

6. Phosphoserine phosphatase (L-serine) (PSP_L), EC 3.1.3.3
   H2O + O-Phospho-L-serine -> Phosphate + L-Serine  (cytosol)
   Genes: WP_014375001.1 or WP_085972553.1

7. Glycine hydroxymethyltransferase, reversible (GHMT2r), EC 2.1.2.1
   L-Serine + 5,6,7,8-Tetrahydrofolate <-> Glycine + H2O + 5,10-Methylenetetrahydrofolate  (cytosol)
   Genes: WP_014377632.1

8. L-serine deaminase (SERD_L), EC 4.3.1.19
   L-Serine -> Ammonium + Pyruvate  (cytosol)
   Genes: WP_014374657.1

9. L-threonine dehydrogenase (THRD), EC 1.1.1.103
   NAD+ + L-Threonine -> L-2-Amino-3-oxobutanoate + H+ + NADH  (cytosol)

Genes: WP_014377327.1, WP_014377632.1, WP_014374040.1, WP_014378177.1, WP_014377194.1, WP_041776468.1, WP_083878047.1, WP_014374538.1, WP_014375001.1, WP_085972553.1, WP_014374657.1